Protein homeostasis > ubiquitin-proteasome system > ubiquitin-fold protein deconjugation
Oryza alta, MapMan bin assignment (PLAZA 5.0)

Identifier: 19.2.3
Parent bin: Protein homeostasis > ubiquitin-proteasome system
Child terms with annotated genes: Protein homeostasis > ubiquitin-proteasome system > ubiquitin-fold protein deconjugation > ubiquitin deconjugation (97); Protein homeostasis > ubiquitin-proteasome system > ubiquitin-fold protein deconjugation > SUMO deconjugation (18); Protein homeostasis > ubiquitin-proteasome system > ubiquitin-fold protein deconjugation > RUB deconjugation (30); Protein homeostasis > ubiquitin-proteasome system > ubiquitin-fold protein deconjugation > UFM deconjugation (2)

Protein homeostasis > ubiquitin-proteasome system > ubiquitin-fold protein deconjugation > ubiquitin deconjugation (97):
GWHGAZTO000887, GWHGAZTO000916, GWHGAZTO001682, GWHGAZTO003324, GWHGAZTO005278, GWHGAZTO006454, GWHGAZTO007651, GWHGAZTO011932, GWHGAZTO012472, GWHGAZTO015099, GWHGAZTO015947, GWHGAZTO016683, GWHGAZTO016723, GWHGAZTO016833, GWHGAZTO017408, GWHGAZTO019155, GWHGAZTO019852, GWHGAZTO021462, GWHGAZTO021491, GWHGAZTO022535, GWHGAZTO022558, GWHGAZTO022559, GWHGAZTO023255, GWHGAZTO027706, GWHGAZTO029352,
GWHGAZTO029468, GWHGAZTO029611, GWHGAZTO029852, GWHGAZTO031485, GWHGAZTO031785, GWHGAZTO032001, GWHGAZTO035656, GWHGAZTO037245, GWHGAZTO040036, GWHGAZTO042120, GWHGAZTO042159, GWHGAZTO045441, GWHGAZTO045524, GWHGAZTO045772, GWHGAZTO046020, GWHGAZTO048999, GWHGAZTO049234, GWHGAZTO049434, GWHGAZTO049437, GWHGAZTO049443, GWHGAZTO049445, GWHGAZTO049527, GWHGAZTO051827, GWHGAZTO052190, GWHGAZTO055697,
GWHGAZTO057623, GWHGAZTO058800, GWHGAZTO059927, GWHGAZTO063967, GWHGAZTO064514, GWHGAZTO066933, GWHGAZTO067755, GWHGAZTO068421, GWHGAZTO068465, GWHGAZTO068572, GWHGAZTO069133, GWHGAZTO070109, GWHGAZTO070115, GWHGAZTO070118, GWHGAZTO070120, GWHGAZTO070123, GWHGAZTO070765, GWHGAZTO071506, GWHGAZTO072843, GWHGAZTO073074, GWHGAZTO073106, GWHGAZTO077559, GWHGAZTO079042, GWHGAZTO079146, GWHGAZTO079280,
GWHGAZTO079541, GWHGAZTO080408, GWHGAZTO086086, GWHGAZTO088661, GWHGAZTO088811, GWHGAZTO089812, GWHGAZTO089849, GWHGAZTO092920, GWHGAZTO095633, GWHGAZTO095865, GWHGAZTO096022, GWHGAZTO096031, GWHGAZTO096032, GWHGAZTO096033, GWHGAZTO096035, GWHGAZTO096036, GWHGAZTO096037, GWHGAZTO096042, GWHGAZTO096124, GWHGAZTO098235, GWHGAZTO098466, GWHGAZTO098600

Protein homeostasis > ubiquitin-proteasome system > ubiquitin-fold protein deconjugation > SUMO deconjugation (18):
- GWHGAZTO002553
- GWHGAZTO004940
- GWHGAZTO008964
- GWHGAZTO010931
- GWHGAZTO015797
- GWHGAZTO021397
- GWHGAZTO023984
- GWHGAZTO024571
- GWHGAZTO033242
- GWHGAZTO038492
- GWHGAZTO055008
- GWHGAZTO063169
- GWHGAZTO067642
- GWHGAZTO073011
- GWHGAZTO074151
- GWHGAZTO074681
- GWHGAZTO082299
- GWHGAZTO087211

Protein homeostasis > ubiquitin-proteasome system > ubiquitin-fold protein deconjugation > RUB deconjugation (30):
- GWHGAZTO096923
- GWHGAZTO049183
- GWHGAZTO095807
- GWHGAZTO031858
- GWHGAZTO071506
- GWHGAZTO021791
- GWHGAZTO000147
- GWHGAZTO016833
- GWHGAZTO079274
- GWHGAZTO013583
- GWHGAZTO049178
- GWHGAZTO054479
- GWHGAZTO045854
- GWHGAZTO021491
- GWHGAZTO000980
- GWHGAZTO062302
- GWHGAZTO022610
- GWHGAZTO068572
- GWHGAZTO080408
- GWHGAZTO040093
- GWHGAZTO010057
- GWHGAZTO029602
- GWHGAZTO073106
- GWHGAZTO009434
- GWHGAZTO032001
- GWHGAZTO093382
- GWHGAZTO091449
- GWHGAZTO046478
- GWHGAZTO043909
- GWHGAZTO019852

Protein homeostasis > ubiquitin-proteasome system > ubiquitin-fold protein deconjugation > UFM deconjugation (2):
GWHGAZTO013946, GWHGAZTO066687
